Transport, Inner Membrane in Burkholderia gladioli ATCC 10248 (part 2 of 2)
Subsystem of EMBL GEMs Burkholderia gladioli ATCC 10248, a genome-scale metabolic model of Burkholderia gladioli ATCC 10248. It holds 212 reactions and 195 genes.
The model file names no subsystems; reactions are grouped by the subsystem or pathway that their identifiers have in BiGG, VMH, KEGG or MetaCyc, so a group may be only a fragment of its pathway.

116. D-Malate transport via proton symport (2 H) (periplasm) (MALDt2_2pp)
   2 H+ [periplasm] + D-Malate [periplasm] -> 2 H+ [cytosol] + D-Malate [cytosol]
   Genes: JKG63_RS16960

117. Malate transport via proton symport (2 H) (periplasm) (MALt2_2pp)
   2 H+ [periplasm] + L-Malate [periplasm] -> 2 H+ [cytosol] + L-Malate [cytosol]
   Genes: JKG63_RS16960

118. Methanol reversible transport via diffusion (periplasm) (MEOHtrpp)
   Methanol [periplasm] <-> Methanol [cytosol]
   Genes: none (spontaneous)

119. Manganese (Mn+2) transport in via proton symport (periplasm) (MNt2pp)
   H+ [periplasm] + Mn2+ [periplasm] -> H+ [cytosol] + Mn2+ [cytosol]
   Genes: WP_036054173.1

120. Methanesulfonate transport via ABC system (periplasm) (MSO3abcpp)
   ATP [cytosol] + H2O [cytosol] + Methanesulfonate [periplasm] -> ADP [cytosol] + H+ [cytosol] + Methanesulfonate [cytosol] + Phosphate [cytosol]
   Genes: (WP_013689968.1 and WP_025101273.1 and WP_045577496.1) or (WP_025099940.1 and WP_036056254.1 and JKG63_RS34675) or (WP_025101273.1 and WP_036055221.1 and WP_036056569.1) or (WP_025101273.1 and WP_036055221.1 and WP_045577496.1) or (WP_025101273.1 and WP_036055631.1 and WP_045577496.1) or (WP_036049041.1 and WP_036049043.1 and WP_036049046.1)

121. Nitrate transport via ABC system (periplasm) (NO3abcpp), EC 3.6.3.26
   ATP [cytosol] + H2O [cytosol] + Nitrate [periplasm] -> ADP [cytosol] + H+ [cytosol] + Nitrate [cytosol] + Phosphate [cytosol]
   Genes: WP_036056067.1 and JKG63_RS34675

122. Oxaloacetate transport via proton symport 2 H  periplasm (OAAt2_2pp)
   2 H+ [periplasm] + Oxaloacetate [periplasm] -> 2 H+ [cytosol] + Oxaloacetate [cytosol]
   Genes: WP_013697233.1 or JKG63_RS16960

123. Orotate transport via proton symport (2 H) (periplasm) (OROTt2_2pp)
   2 H+ [periplasm] + Orotate [periplasm] -> 2 H+ [cytosol] + Orotate [cytosol]
   Genes: JKG63_RS16960

124. Phosphatidate transport via ABC system (n-C12:0, periplasm) (PA120abcpp)
   ATP [cytosol] + H2O [cytosol] + 1,2-didodecanoyl-sn-glycerol 3-phosphate [cytosol] -> ADP [cytosol] + H+ [cytosol] + Phosphate [cytosol] + 1,2-didodecanoyl-sn-glycerol 3-phosphate [periplasm]
   Genes: msbA or WP_036051986.1

125. Phosphatidate transport via ABC system (n-C14:0, periplasm) (PA140abcpp)
   ATP [cytosol] + H2O [cytosol] + 1,2-ditetradecanoyl-sn-glycerol 3-phosphate [cytosol] -> ADP [cytosol] + H+ [cytosol] + Phosphate [cytosol] + 1,2-ditetradecanoyl-sn-glycerol 3-phosphate [periplasm]
   Genes: msbA or WP_036051986.1

126. Phosphatidate transport via ABC system (n-C14:1, periplasm) (PA141abcpp)
   ATP [cytosol] + H2O [cytosol] + 1,2-ditetradec-7-enoyl-sn-glycerol 3-phosphate [cytosol] -> ADP [cytosol] + H+ [cytosol] + Phosphate [cytosol] + 1,2-ditetradec-7-enoyl-sn-glycerol 3-phosphate [periplasm]
   Genes: msbA or WP_036051986.1

127. Phosphatidate transport via ABC system (n-C16:0, periplasm) (PA160abcpp)
   ATP [cytosol] + H2O [cytosol] + 1,2-dihexadecanoyl-sn-glycerol 3-phosphate [cytosol] -> ADP [cytosol] + H+ [cytosol] + Phosphate [cytosol] + 1,2-dihexadecanoyl-sn-glycerol 3-phosphate [periplasm]
   Genes: msbA or WP_036051986.1

128. Phosphatidate transport via ABC system (n-C16:1, periplasm) (PA161abcpp)
   ATP [cytosol] + H2O [cytosol] + 1,2-dihexadec-9-enoyl-sn-glycerol 3-phosphate [cytosol] -> ADP [cytosol] + H+ [cytosol] + Phosphate [cytosol] + 1,2-dihexadec-9-enoyl-sn-glycerol 3-phosphate [periplasm]
   Genes: msbA or WP_036051986.1

129. Phosphatidate transport via ABC system (n-C18:0, periplasm) (PA180abcpp)
   ATP [cytosol] + H2O [cytosol] + 1,2-dioctadecanoyl-sn-glycerol 3-phosphate [cytosol] -> ADP [cytosol] + H+ [cytosol] + Phosphate [cytosol] + 1,2-dioctadecanoyl-sn-glycerol 3-phosphate [periplasm]
   Genes: msbA or WP_036051986.1

130. Phosphatidate transport via ABC system (n-C18:1, periplasm) (PA181abcpp)
   ATP [cytosol] + H2O [cytosol] + 1,2-dioctadec-11-enoyl-sn-glycerol 3-phosphate [cytosol] -> ADP [cytosol] + H+ [cytosol] + Phosphate [cytosol] + 1,2-dioctadec-11-enoyl-sn-glycerol 3-phosphate [periplasm]
   Genes: msbA or WP_036051986.1

131. Phenylacetic acid transport via sodium symport MSF (PACt3)
   Sodium [periplasm] + Phenylacetic acid [periplasm] <-> Sodium [cytosol] + Phenylacetic acid [cytosol]

132. Phosphatidylethanolamine transport via ABC system (n-C12:0, periplasm) (PE120abcpp)
   ATP [cytosol] + H2O [cytosol] + Phosphatidylethanolamine (didodecanoyl, n-C12:0) [cytosol] -> ADP [cytosol] + H+ [cytosol] + Phosphate [cytosol] + Phosphatidylethanolamine (didodecanoyl, n-C12:0) [periplasm]
   Genes: msbA or WP_036051986.1

133. Phosphatidylethanolamine transport via ABC system (n-C14:0, periplasm) (PE140abcpp)
   ATP [cytosol] + H2O [cytosol] + Phosphatidylethanolamine (ditetradecanoyl, n-C14:0) [cytosol] -> ADP [cytosol] + H+ [cytosol] + Phosphate [cytosol] + Phosphatidylethanolamine (ditetradecanoyl, n-C14:0) [periplasm]
   Genes: msbA or WP_036051986.1

134. Phosphatidylethanolamine transport via ABC system (n-C14:1, periplasm) (PE141abcpp)
   ATP [cytosol] + H2O [cytosol] + Phosphatidylethanolamine (ditetradec-7-enoyl, n-C14:1) [cytosol] -> ADP [cytosol] + H+ [cytosol] + Phosphate [cytosol] + Phosphatidylethanolamine (ditetradec-7-enoyl, n-C14:1) [periplasm]
   Genes: msbA or WP_036051986.1

135. Phosphatidylethanolamine transport via ABC system (n-C16:0, periplasm) (PE160abcpp)
   ATP [cytosol] + H2O [cytosol] + Phosphatidylethanolamine (dihexadecanoyl, n-C16:0) [cytosol] -> ADP [cytosol] + H+ [cytosol] + Phosphate [cytosol] + Phosphatidylethanolamine (dihexadecanoyl, n-C16:0) [periplasm]
   Genes: msbA or WP_036051986.1

136. Phosphatidylethanolamine transport via ABC system (n-C16:1, periplasm) (PE161abcpp)
   ATP [cytosol] + H2O [cytosol] + Phosphatidylethanolamine (dihexadec-9enoyl, n-C16:1) [cytosol] -> ADP [cytosol] + H+ [cytosol] + Phosphate [cytosol] + Phosphatidylethanolamine (dihexadec-9enoyl, n-C16:1) [periplasm]
   Genes: msbA or WP_036051986.1

137. Phosphatidylethanolamine transport via ABC system (n-C18:0, periplasm) (PE180abcpp)
   ATP [cytosol] + H2O [cytosol] + Phosphatidylethanolamine (dioctadecanoyl, n-C18:0) [cytosol] -> ADP [cytosol] + H+ [cytosol] + Phosphate [cytosol] + Phosphatidylethanolamine (dioctadecanoyl, n-C18:0) [periplasm]
   Genes: msbA or WP_036051986.1

138. Phosphatidylethanolamine transport via ABC system (n-C18:1, periplasm) (PE181abcpp)
   ATP [cytosol] + H2O [cytosol] + Phosphatidylethanolamine (dioctadec-11-enoyl, n-C18:1) [cytosol] -> ADP [cytosol] + H+ [cytosol] + Phosphate [cytosol] + Phosphatidylethanolamine (dioctadec-11-enoyl, n-C18:1) [periplasm]
   Genes: msbA or WP_036051986.1

139. Phosphatidylglycerol transport via ABC system (n-C12:0, periplasm) (PG120abcpp)
   ATP [cytosol] + H2O [cytosol] + Phosphatidylglycerol (didodecanoyl, n-C12:0) [cytosol] -> ADP [cytosol] + H+ [cytosol] + Phosphate [cytosol] + Phosphatidylglycerol (didodecanoyl, n-C12:0) [periplasm]
   Genes: msbA or WP_036051986.1

140. Phosphatidylglycerol transport via ABC system (n-C14:0, periplasm) (PG140abcpp)
   ATP [cytosol] + H2O [cytosol] + Phosphatidylglycerol (ditetradecanoyl, n-C14:0) [cytosol] -> ADP [cytosol] + H+ [cytosol] + Phosphate [cytosol] + Phosphatidylglycerol (ditetradecanoyl, n-C14:0) [periplasm]
   Genes: msbA or WP_036051986.1

141. Phosphatidylglycerol transport via ABC system (n-C14:1, periplasm) (PG141abcpp)
   ATP [cytosol] + H2O [cytosol] + Phosphatidylglycerol (ditetradec-7-enoyl, n-C14:1) [cytosol] -> ADP [cytosol] + H+ [cytosol] + Phosphate [cytosol] + Phosphatidylglycerol (ditetradec-7-enoyl, n-C14:1) [periplasm]
   Genes: msbA or WP_036051986.1

142. Phosphatidylglycerol transport via ABC system (n-C16:0, periplasm) (PG160abcpp)
   ATP [cytosol] + H2O [cytosol] + Phosphatidylglycerol (dihexadecanoyl, n-C16:0) [cytosol] -> ADP [cytosol] + H+ [cytosol] + Phosphate [cytosol] + Phosphatidylglycerol (dihexadecanoyl, n-C16:0) [periplasm]
   Genes: msbA or WP_036051986.1

143. Phosphatidylglycerol transport via ABC system (n-C16:1, periplasm) (PG161abcpp)
   ATP [cytosol] + H2O [cytosol] + Phosphatidylglycerol (dihexadec-9-enoyl, n-C16:1) [cytosol] -> ADP [cytosol] + H+ [cytosol] + Phosphate [cytosol] + Phosphatidylglycerol (dihexadec-9-enoyl, n-C16:1) [periplasm]
   Genes: msbA or WP_036051986.1

144. Phosphatidylglycerol transport via ABC system (n-C18:0, periplasm) (PG180abcpp)
   ATP [cytosol] + H2O [cytosol] + Phosphatidylglycerol (dioctadecanoyl, n-C18:0) [cytosol] -> ADP [cytosol] + H+ [cytosol] + Phosphate [cytosol] + Phosphatidylglycerol (dioctadecanoyl, n-C18:0) [periplasm]
   Genes: msbA or WP_036051986.1

145. Phosphatidylglycerol transport via ABC system (n-C18:1, periplasm) (PG181abcpp)
   ATP [cytosol] + H2O [cytosol] + Phosphatidylglycerol (dioctadec-11-enoyl, n-C18:1) [cytosol] -> ADP [cytosol] + H+ [cytosol] + Phosphate [cytosol] + Phosphatidylglycerol (dioctadec-11-enoyl, n-C18:1) [periplasm]
   Genes: msbA or WP_036051986.1

146. Phosphatidylglycerophosphate transport via ABC system (n-C12:0, periplasm) (PGP120abcpp)
   ATP [cytosol] + H2O [cytosol] + Phosphatidylglycerophosphate (didodecanoyl, n-C12:0) [cytosol] -> ADP [cytosol] + H+ [cytosol] + Phosphate [cytosol] + Phosphatidylglycerophosphate (didodecanoyl, n-C12:0) [periplasm]
   Genes: msbA or WP_036051986.1

147. Phosphatidylglycerophosphate transport via ABC system (n-C14:0, periplasm) (PGP140abcpp)
   ATP [cytosol] + H2O [cytosol] + Phosphatidylglycerophosphate (ditetradecanoyl, n-C14:0) [cytosol] -> ADP [cytosol] + H+ [cytosol] + Phosphate [cytosol] + Phosphatidylglycerophosphate (ditetradecanoyl, n-C14:0) [periplasm]
   Genes: msbA or WP_036051986.1

148. Phosphatidylglycerophosphate transport via ABC system (n-C14:1, periplasm) (PGP141abcpp)
   ATP [cytosol] + H2O [cytosol] + Phosphatidylglycerophosphate (ditetradec-7-enoyl, n-C14:1) [cytosol] -> ADP [cytosol] + H+ [cytosol] + Phosphate [cytosol] + Phosphatidylglycerophosphate (ditetradec-7-enoyl, n-C14:1) [periplasm]
   Genes: msbA or WP_036051986.1

149. Phosphatidylglycerophosphate transport via ABC system (n-C16:0, periplasm) (PGP160abcpp)
   ATP [cytosol] + H2O [cytosol] + Phosphatidylglycerophosphate (dihexadecanoyl, n-C16:0) [cytosol] -> ADP [cytosol] + H+ [cytosol] + Phosphate [cytosol] + Phosphatidylglycerophosphate (dihexadecanoyl, n-C16:0) [periplasm]
   Genes: msbA or WP_036051986.1

150. Phosphatidylglycerophosphate transport via ABC system (n-C16:1, periplasm) (PGP161abcpp)
   ATP [cytosol] + H2O [cytosol] + Phosphatidylglycerophosphate (dihexadec-9-enoyl, n-C16:1) [cytosol] -> ADP [cytosol] + H+ [cytosol] + Phosphate [cytosol] + Phosphatidylglycerophosphate (dihexadec-9-enoyl, n-C16:1) [periplasm]
   Genes: msbA or WP_036051986.1

151. Phosphatidylglycerophosphate transport via ABC system (n-C18:0, periplasm) (PGP180abcpp)
   ATP [cytosol] + H2O [cytosol] + Phosphatidylglycerophosphate (dioctadecanoyl, n-C18:0) [cytosol] -> ADP [cytosol] + H+ [cytosol] + Phosphate [cytosol] + Phosphatidylglycerophosphate (dioctadecanoyl, n-C18:0) [periplasm]
   Genes: msbA or WP_036051986.1

152. Phosphatidylglycerophosphate transport via ABC system (n-C18:1, periplasm) (PGP181abcpp)
   ATP [cytosol] + H2O [cytosol] + Phosphatidylglycerophosphate (dioctadec-11-enoyl, n-C18:1) [cytosol] -> ADP [cytosol] + H+ [cytosol] + Phosphate [cytosol] + Phosphatidylglycerophosphate (dioctadec-11-enoyl, n-C18:1) [periplasm]
   Genes: msbA or WP_036051986.1

153. L-phenylalanine reversible transport via proton symport (periplasm) (PHEt2rpp)
   H+ [periplasm] + L-Phenylalanine [periplasm] <-> H+ [cytosol] + L-Phenylalanine [cytosol]
   Genes: WP_036048078.1 or WP_036056459.1

154. H+/Propionate symporter (periplasm) (PPAt2pp)
   H+ [periplasm] + Propionate (n-C3:0) [periplasm] -> H+ [cytosol] + Propionate (n-C3:0) [cytosol]
   Genes: JKG63_RS13525

155. Na+/Propionate symporter (periplasm) (PPAt4pp)
   Sodium [periplasm] + Propionate (n-C3:0) [periplasm] -> Sodium [cytosol] + Propionate (n-C3:0) [cytosol]
   Genes: JKG63_RS13525

156. L-proline transport via ABC system (periplasm) (PROabcpp)
   ATP [cytosol] + H2O [cytosol] + L-Proline [periplasm] -> ADP [cytosol] + H+ [cytosol] + Phosphate [cytosol] + L-Proline [cytosol]
   Genes: (WP_013689429.1 and WP_036055762.1 and WP_036055763.1) or (JKG63_RS20325 and WP_025101494.1 and JKG63_RS20330) or (WP_025101494.1 and JKG63_RS20315 and JKG63_RS20330)

157. L-proline reversible transport via proton symport (periplasm) (PROt2rpp)
   H+ [periplasm] + L-Proline [periplasm] <-> H+ [cytosol] + L-Proline [cytosol]
   Genes: WP_013689356.1 or proP or WP_036056250.1

158. L-Prolinylglycine (Pro-Gly) transport via ABC system (periplasm) (PROGLYabcpp)
   ATP [cytosol] + H2O [cytosol] + L-Prolinylglycine [periplasm] -> ADP [cytosol] + H+ [cytosol] + Phosphate [cytosol] + L-Prolinylglycine [cytosol]
   Genes: (JKG63_RS32650 and JKG63_RS17930 and JKG63_RS17925 and WP_036048873.1 and WP_036048875.1) or (WP_013699668.1 and JKG63_RS17930 and JKG63_RS17925 and WP_036048873.1 and WP_036048875.1)

159. Putrescine transport via ABC system (periplasm) (PTRCabcpp), EC 3.6.3.31
   ATP [cytosol] + H2O [cytosol] + Putrescine [periplasm] -> ADP [cytosol] + H+ [cytosol] + Phosphate [cytosol] + Putrescine [cytosol]
   Genes: WP_036054748.1 or (WP_036054117.1 and WP_052409115.1 and WP_080742001.1) or (WP_036056167.1 and WP_052409115.1 and WP_080742001.1) or (JKG63_RS10660 and JKG63_RS10665 and WP_036051344.1 and WP_036053371.1) or (WP_036033113.1 and WP_036054748.1 and WP_036054749.1 and WP_036054751.1)

160. Putrescine transport in via proton symport (PTRCt2pp)
   H+ [periplasm] + Putrescine [periplasm] -> H+ [cytosol] + Putrescine [cytosol]
   Genes: WP_036056829.1

161. Pyridoxamine import (PYDAMtpp)
   Pyridoxamine [periplasm] -> Pyridoxamine [cytosol]

162. Pyruvate transport via sodium symport (PYRt4pp)
   Sodium [periplasm] + Pyruvate [periplasm] -> Sodium [cytosol] + Pyruvate [cytosol]
   Genes: JKG63_RS13525

163. D-ribose transport via ABC system (periplasm) (RIBabcpp), EC 3.6.3.17
   ATP [cytosol] + H2O [cytosol] + D-Ribose [periplasm] -> ADP [cytosol] + H+ [cytosol] + Phosphate [cytosol] + D-Ribose [cytosol]
   Genes: WP_036051989.1 or (JKG63_RS23865 and WP_036056213.1 and JKG63_RS23875) or (JKG63_RS23865 and WP_036051842.1 and WP_036056212.1 and JKG63_RS23875) or (JKG63_RS23865 and WP_036056212.1 and WP_036056213.1 and JKG63_RS23875)

164. Salmochelin S4 transport via ABC system periplasm (SALCHS4abcpp)
   ATP [cytosol] + H2O [cytosol] + Salmochelin-S4 [cytosol] -> ADP [cytosol] + H+ [cytosol] + Phosphate [cytosol] + Salmochelin-S4 [periplasm]
   Genes: WP_036055109.1

165. Shikimate transport in via proton symport (periplasm) (SKMt2pp)
   H+ [periplasm] + Shikimate [periplasm] -> H+ [cytosol] + Shikimate [cytosol]
   Genes: WP_013690266.1 or JKG63_RS06750

166. Sulfite transport via ABC system (periplasm) (SO3abcpp)
   ATP [cytosol] + H2O [cytosol] + Sulfite [periplasm] -> ADP [cytosol] + H+ [cytosol] + Phosphate [cytosol] + Sulfite [cytosol]
   Genes: WP_013697876.1 and JKG63_RS08690 and WP_036051710.1 and WP_036051711.1

167. Succinate transport via proton symport (2 H) (periplasm) (SUCCt2_2pp)
   2 H+ [periplasm] + Succinate [periplasm] -> 2 H+ [cytosol] + Succinate [cytosol]
   Genes: JKG63_RS16960

168. Sulfoacetate transport via ABC system (periplasm) (SULFACabcpp)
   ATP [cytosol] + H2O [cytosol] + Sulfoacetate [periplasm] -> ADP [cytosol] + H+ [cytosol] + Phosphate [cytosol] + Sulfoacetate [cytosol]
   Genes: (WP_025099940.1 and WP_036056254.1 and JKG63_RS34675) or (WP_025101273.1 and WP_036055221.1 and WP_036056569.1) or (WP_025101273.1 and WP_036055221.1 and WP_045577496.1) or (WP_025101273.1 and WP_036055631.1 and WP_045577496.1)

169. T4HCINNM transport via diffusion  periplasm (T4HCINNMtpp)
   Trans 4 Hydroxycinnamate [periplasm] <-> Trans 4 Hydroxycinnamate [cytosol]

170. Taurine transport via ABC system (periplasm) (TAURabcpp), EC 3.6.3.36
   ATP [cytosol] + H2O [cytosol] + Taurine [periplasm] -> ADP [cytosol] + H+ [cytosol] + Phosphate [cytosol] + Taurine [cytosol]
   Genes: (WP_013689968.1 and WP_025101273.1 and WP_045577496.1) or (WP_025099940.1 and WP_036056254.1 and JKG63_RS34675) or (WP_036049041.1 and WP_036049043.1 and WP_036049046.1)

171. L-tryptophan reversible transport via proton symport (periplasm) (TRPt2rpp)
   H+ [periplasm] + L-Tryptophan [periplasm] <-> H+ [cytosol] + L-Tryptophan [cytosol]
   Genes: WP_036056459.1

172. L-tyrosine reversible transport via proton symport (periplasm) (TYRt2rpp)
   H+ [periplasm] + L-Tyrosine [periplasm] <-> H+ [cytosol] + L-Tyrosine [cytosol]
   Genes: WP_036048078.1 or WP_036056459.1

173. UHBZ1t LPAREN pp RPAREN (UHBZ1t_pp)
   H+ [periplasm] + 4-Hydroxybenzoate [periplasm] <-> 4-Hydroxybenzoate [cytosol] + H+ [cytosol]
   Genes: WP_036055360.1

174. Uracil transport in via proton symport (periplasm) (URAt2pp)
   H+ [periplasm] + Uracil [periplasm] -> H+ [cytosol] + Uracil [cytosol]
   Genes: JKG63_RS17790

175. L-valine transport via ABC system (periplasm) (VALabcpp)
   ATP [cytosol] + H2O [cytosol] + L-Valine [periplasm] -> ADP [cytosol] + H+ [cytosol] + Phosphate [cytosol] + L-Valine [cytosol]
   Genes: (JKG63_RS32730 and JKG63_RS15120 and WP_036049496.1 and WP_036054220.1 and JKG63_RS00480) or (JKG63_RS32730 and JKG63_RS15120 and JKG63_RS33405 and WP_042284709.1 and JKG63_RS00480) or (JKG63_RS32730 and WP_036049496.1 and WP_036050517.1 and WP_036054220.1 and JKG63_RS00480) or (JKG63_RS32730 and WP_036049496.1 and WP_036051849.1 and WP_036054220.1 and JKG63_RS00480) or (JKG63_RS00585 and WP_036049496.1 and WP_036050517.1 and JKG63_RS00480 and WP_042286091.1) or (WP_013699125.1 and JKG63_RS00475 and WP_042285788.1 and WP_063769162.1 and WP_080742168.1) or (JKG63_RS15120 and JKG63_RS01180 and WP_036048701.1 and WP_036049496.1 and WP_042285788.1) or (JKG63_RS15120 and WP_036049496.1 and WP_036054220.1 and JKG63_RS00480 and WP_042286091.1)

176. Xanthine transport in via proton symport (periplasm) (XANt2pp)
   H+ [periplasm] + Xanthine [periplasm] -> H+ [cytosol] + Xanthine [cytosol]
   Genes: WP_036055091.1

177. Xanthine reversible transport (periplasm) (XANtpp)
   Xanthine [periplasm] <-> Xanthine [cytosol]

178. D-xylose transport via ABC system (periplasm) (XYLabcpp)
   ATP [cytosol] + H2O [cytosol] + D-Xylose [periplasm] -> ADP [cytosol] + H+ [cytosol] + Phosphate [cytosol] + D-Xylose [cytosol]
   Genes: xylF and WP_013697698.1 and WP_017920101.1

179. L-arabinose transport via ABC system (periplasm) (ARBabcpp), EC 3.6.3.17
   ATP [cytosol] + H2O [cytosol] + L-Arabinose [periplasm] -> ADP [cytosol] + L-Arabinose [cytosol] + H+ [cytosol] + Phosphate [cytosol]
   Genes: JKG63_RS02855 and WP_025096812.1 and WP_025096813.1

180. L-arabinose transport via proton symport (periplasm) (ARBt2rpp)
   L-Arabinose [periplasm] + H+ [periplasm] <-> L-Arabinose [cytosol] + H+ [cytosol]
   Genes: WP_036052066.1

181. L-arabinose transport via proton antiport (periplasm) (ARBt3ipp)
   L-Arabinose [cytosol] + H+ [periplasm] -> H+ [cytosol] + L-Arabinose [periplasm]
   Genes: JKG63_RS03785

182. L-arginine transport via ABC system (periplasm) (ARGabcpp), EC 3.6.3.21
   ATP [cytosol] + H2O [cytosol] + L-Arginine [periplasm] -> ADP [cytosol] + L-Arginine [cytosol] + H+ [cytosol] + Phosphate [cytosol]
   Genes: (WP_013689166.1 and WP_036054730.1) or (JKG63_RS14645 and WP_036039488.1 and WP_036052239.1) or (JKG63_RS05560 and JKG63_RS14645 and JKG63_RS14635 and WP_036052239.1) or (JKG63_RS14645 and JKG63_RS14650 and WP_036039488.1 and JKG63_RS14635) or (JKG63_RS14645 and WP_036039488.1 and JKG63_RS14635 and WP_036052239.1)

183. Arginine/agmatine antiport (periplasm) (ARGAGMt7pp)
   Agmatine [cytosol] + L-Arginine [periplasm] <-> L-Arginine [cytosol] + Agmatine [periplasm]

184. Arginine/ornithine antiporter (periplasm) (ARGORNt7pp)
   Ornithine [cytosol] + L-Arginine [periplasm] <-> L-Arginine [cytosol] + Ornithine [periplasm]

185. L-arginine transport out via proton antiport (cytoplasm to periplasm) (ARGt3pp)
   L-Arginine [cytosol] + H+ [periplasm] -> H+ [cytosol] + L-Arginine [periplasm]
   Genes: WP_036054993.1

186. Ornithine transport via ABC system (periplasm) (ORNabcpp), EC 3.6.3.21
   ATP [cytosol] + H2O [cytosol] + Ornithine [periplasm] -> ADP [cytosol] + H+ [cytosol] + Ornithine [cytosol] + Phosphate [cytosol]
   Genes: (JKG63_RS14645 and WP_036039488.1 and WP_036052239.1) or (JKG63_RS05560 and JKG63_RS14645 and JKG63_RS14635 and WP_036052239.1) or (JKG63_RS14645 and JKG63_RS14650 and WP_036039488.1 and JKG63_RS14635) or (JKG63_RS14645 and WP_036039488.1 and JKG63_RS14635 and WP_036052239.1)

187. Arsenate reversible transport via symport (periplasm) (ASO4rt2rpp)
   H+ [periplasm] + Arsenate [periplasm] <-> Arsenate [cytosol] + H+ [cytosol]
   Genes: JKG63_RS11170

188. Arsenate transporter via sodium antiport (periplasm) (ASO4t4pp)
   Arsenate [cytosol] + Sodium [periplasm] -> Sodium [cytosol] + Arsenate [periplasm]
   Genes: WP_036048974.1

189. Cobalt transport out via proton antiporter (periplasm) (COBALTt4pp)
   Co2+ [cytosol] + H+ [periplasm] + Potassium [periplasm] -> H+ [cytosol] + Potassium [cytosol] + Co2+ [periplasm]
   Genes: WP_036048563.1 and WP_036056743.1 and WP_080742182.1 and WP_080742183.1

190. Ammonium transport out via K+ antiport (periplasm) (NH4t4pp)
   Potassium [cytosol] + Ammonium [periplasm] -> Ammonium [cytosol] + Potassium [periplasm]
   Genes: JKG63_RS05665

191. Iron(II) transport out via antiport (periplasm) (FE2t4pp)
   Fe2+ [cytosol] + H+ [periplasm] + Potassium [periplasm] -> H+ [cytosol] + Potassium [cytosol] + Fe2+ [periplasm]
   Genes: WP_036048563.1 and WP_036056743.1 and WP_080742182.1 and WP_080742183.1

192. Iron (II) transport via ABC system (GTP) (periplasm) (FE2Gabcpp)
   GTP [cytosol] + H2O [cytosol] + Fe2+ [periplasm] -> Fe2+ [cytosol] + GDP [cytosol] + H+ [cytosol] + Phosphate [cytosol]
   Genes: WP_036052298.1

193. Nickel transport out via antiport (periplasm) (NI2t4pp)
   Nickel [cytosol] + H+ [periplasm] + Potassium [periplasm] -> H+ [cytosol] + Potassium [cytosol] + Nickel [periplasm]
   Genes: WP_036048563.1 and WP_036056743.1 and WP_080742182.1 and WP_080742183.1

194. Zinc transport out via antiport (periplasm) (ZN2t4pp)
   Zinc [cytosol] + H+ [periplasm] + Potassium [periplasm] -> H+ [cytosol] + Potassium [cytosol] + Zinc [periplasm]
   Genes: WP_036048563.1 and WP_036056743.1 and WP_080742182.1 and WP_080742183.1

195. L-cysteine uptake via ABC system (periplasm) (CYSabcpp), EC 3.6.3.21
   ATP [cytosol] + H2O [cytosol] + L-Cysteine [periplasm] -> ADP [cytosol] + L-Cysteine [cytosol] + H+ [cytosol] + Phosphate [cytosol]
   Genes: JKG63_RS08535 and JKG63_RS11160 and WP_036051724.1

196. L-cysteine export via facilitated transport (CYStpp)
   L-Cysteine [cytosol] -> L-Cysteine [periplasm]
   Genes: WP_036049416.1 or WP_036054978.1 or WP_042283877.1 or JKG63_RS09775

197. D-arabinose transport via ABC system (periplasm) (DARBabcpp)
   ATP [cytosol] + H2O [cytosol] + D Arabinose [periplasm] -> ADP [cytosol] + H+ [cytosol] + Phosphate [cytosol] + D Arabinose [cytosol]
   Genes: JKG63_RS02855 and WP_025096812.1 and WP_025096813.1

198. D-arabinose transport via proton antiport (periplasm) (DARBt3ipp)
   H+ [periplasm] + D Arabinose [cytosol] -> H+ [cytosol] + D Arabinose [periplasm]
   Genes: JKG63_RS03785 or JKG63_RS22055

199. D-arabinose transport via proton symport (periplasm) (DARBt2rpp)
   H+ [periplasm] + D Arabinose [periplasm] -> H+ [cytosol] + D Arabinose [cytosol]
   Genes: WP_036052066.1

200. Indole transport via proton symport, irreversible (periplasm) (INDOLEt2pp)
   H+ [cytosol] + Indole [cytosol] -> H+ [periplasm] + Indole [periplasm]
   Genes: WP_036049376.1 or (WP_036049376.1 and JKG63_RS15650) or (WP_036049376.1 and JKG63_RS15650 and WP_036056109.1)

201. Indole transport via proton symport, reversible (periplasm) (INDOLEt2rpp)
   H+ [periplasm] + Indole [periplasm] <-> H+ [cytosol] + Indole [cytosol]

202. Lactose transport via proton aniport (periplasm) (LCTSt3ipp)
   Lactose [cytosol] + H+ [periplasm] -> H+ [cytosol] + Lactose [periplasm]
   Genes: JKG63_RS03785

203. Lactose transport via proton symport (periplasm) (LCTStpp)
   H+ [periplasm] + Lactose [periplasm] <-> H+ [cytosol] + Lactose [cytosol]

204. L-lysine transport via ABC system (periplasm) (LYSabcpp), EC 3.6.3.21
   ATP [cytosol] + H2O [cytosol] + L-Lysine [periplasm] -> ADP [cytosol] + H+ [cytosol] + L-Lysine [cytosol] + Phosphate [cytosol]
   Genes: (WP_013689166.1 and WP_036054730.1) or (JKG63_RS14645 and WP_036039488.1 and WP_036052239.1) or (JKG63_RS05560 and JKG63_RS14645 and JKG63_RS14635 and WP_036052239.1) or (JKG63_RS09180 and WP_036051615.1 and JKG63_RS09185 and WP_036053466.1) or (JKG63_RS14645 and JKG63_RS14650 and WP_036039488.1 and JKG63_RS14635) or (JKG63_RS14645 and WP_036039488.1 and JKG63_RS14635 and WP_036052239.1)

205. L-lysine transport out via proton antiport (cytoplasm to periplasm) (LYSt3pp)
   L-Lysine [cytosol] + H+ [periplasm] -> H+ [cytosol] + L-Lysine [periplasm]
   Genes: JKG63_RS16525 or WP_036054993.1

206. L-lysine transport in via proton symport (periplasm) (LYSt2pp)
   H+ [periplasm] + L-Lysine [periplasm] -> H+ [cytosol] + L-Lysine [cytosol]
   Genes: WP_036055672.1

207. Melibiose transport in via symport (periplasm) (MELIBt2pp)
   H+ [periplasm] + Melibiose [periplasm] -> H+ [cytosol] + Melibiose [cytosol]

208. Melibiose transport in via antiport (periplasm) (MELIBt3ipp)
   Melibiose [cytosol] + H+ [periplasm] -> H+ [cytosol] + Melibiose [periplasm]
   Genes: JKG63_RS03785

209. Spermidine transport via ABC system (periplasm) (SPMDabcpp), EC 3.6.3.31
   ATP [cytosol] + H2O [cytosol] + Spermidine [periplasm] -> ADP [cytosol] + H+ [cytosol] + Phosphate [cytosol] + Spermidine [cytosol]
   Genes: (WP_036054117.1 and WP_052409115.1 and WP_080742001.1) or (WP_036056167.1 and WP_052409115.1 and WP_080742001.1) or (WP_036033113.1 and WP_036054748.1 and WP_036054749.1 and WP_036054751.1)

210. Spermidine transport out via proton antiport (periplasm) (SPMDt3pp)
   Spermidine [cytosol] + H+ [periplasm] -> H+ [cytosol] + Spermidine [periplasm]
   Genes: WP_013697836.1 and sugE

211. L-threonine transport via ABC system (periplasm) (THRabcpp)
   ATP [cytosol] + H2O [cytosol] + L-Threonine [periplasm] -> ADP [cytosol] + H+ [cytosol] + Phosphate [cytosol] + L-Threonine [cytosol]
   Genes: (JKG63_RS32730 and JKG63_RS15120 and WP_036049496.1 and WP_036054220.1 and JKG63_RS00480) or (JKG63_RS32730 and JKG63_RS15120 and JKG63_RS33405 and WP_042284709.1 and JKG63_RS00480) or (JKG63_RS32730 and WP_036049496.1 and WP_036050517.1 and WP_036054220.1 and JKG63_RS00480) or (JKG63_RS32730 and WP_036049496.1 and WP_036051849.1 and WP_036054220.1 and JKG63_RS00480) or (JKG63_RS00585 and WP_036049496.1 and WP_036050517.1 and JKG63_RS00480 and WP_042286091.1) or (JKG63_RS15120 and JKG63_RS01180 and WP_036048701.1 and WP_036049496.1 and WP_042285788.1) or (JKG63_RS15120 and WP_036049496.1 and WP_036054220.1 and JKG63_RS00480 and WP_042286091.1)

212. L-threonine efflux transport via proton antiport (periplasm) (THRt2pp)
   L-Threonine [cytosol] + H+ [periplasm] -> H+ [cytosol] + L-Threonine [periplasm]
   Genes: JKG63_RS29300 or WP_013697233.1 or WP_036051657.1